AGORA2 Bacillus kwashiorkori SIT6: genome-scale metabolic model of Bacillus kwashiorkori SIT6 (version 2.01)
AGORA2 reconstructs the metabolism of human-associated microbes: drafts from KBase/ModelSEED refined with the DEMETER pipeline (Heinken et al. 2023, PMID 36658342).

The model has 1007 reactions, 943 metabolites and 587 genes. Metabolites by compartment: cytosol 840, extracellular space 103.

Subsystems (reactions, genes):
- Fatty acid synthesis: 134, 19
- Exchange/demand reaction: 113, 98
- Transport, extracellular: 112, 101
- Glycerophospholipid metabolism: 101, 13
- Cell wall biosynthesis: 52, 20
- Nucleotide interconversion: 45, 24
- Glycolysis/gluconeogenesis: 29, 22
- Folate metabolism: 20, 11
- Peptide metabolism: 18, 3
- Ubiquinone and other terpenoid-quinone biosynthesis: 18, 5
- Valine, leucine, and isoleucine metabolism: 16, 17
- Citric acid cycle: 16, 9
- Starch and sucrose metabolism: 16, 8
- Pyrimidine synthesis: 16, 6
- Pyruvate metabolism: 15, 18
- Terpenoid backbone biosynthesis: 14, 11
- Pyrimidine catabolism: 14, 7
- Pentose phosphate pathway: 14, 11
- Reactions with no subsystem: 13, 35
- Aminosugar metabolism: 12, 14
- Glycine, serine, alanine, and threonine metabolism: 12, 11
- NAD metabolism: 12, 9
- Arginine and proline metabolism: 11, 10
- Methionine and cysteine metabolism: 11, 9
- Heme synthesis: 10, 8
- Vitamin B12 metabolism: 9, 0
- Alanine and aspartate metabolism: 8, 7
- Phenylalanine metabolism: 8, 8
- Purine catabolism: 8, 5
- Propanoate metabolism: 7, 9
- Fatty acid oxidation: 7, 6
- Butanoate metabolism: 6, 10
- CoA synthesis: 6, 3
- Fructose and mannose metabolism: 6, 9
- Vitamin B2 metabolism: 6, 7
- Galactose metabolism: 6, 9
- Glyoxylate and dicarboxylate metabolism: 6, 6
- Glutamate metabolism: 5, 6
- Histidine metabolism: 5, 6
- Plant polysaccharide degradation: 5, 5
- Glutathione metabolism: 4, 4
- Urea cycle: 4, 4
- Nucleotide salvage pathway: 4, 3
- Lysine metabolism: 4, 3
- Squalene and cholesterol synthesis: 4, 4
- Thiamine metabolism: 4, 3
- Unassigned: 4, 2
- Beta-alanine metabolism: 3, 2
- Cholesterol metabolism: 3, 5
- ROS detoxification: 3, 9
- Inositol phosphate metabolism: 2, 3
- Pentose and glucuronate interconversions: 2, 2
- Purine synthesis: 2, 1
- Biotin metabolism: 2, 5
- Others: 2, 2
- Vitamin B6 metabolism: 2, 2
- Lipopolysaccharide biosynthesis: 2, 2
- tRNA Charging: 2, 2
- Sulfur metabolism: 2, 5
- Carbon fixation pathways in prokaryotes: 1, 5
- Aminobenzoate degradation: 1, 1
- Tryptophan metabolism: 1, 3
- Tetrahydrobiopterin metabolism: 1, 1
- Miscellaneous: 1, 1
- Oxidative phosphorylation: 1, 1
- Lipoate metabolism: 1, 1
- Methane metabolism: 1, 1
- Naphthalene degradation: 1, 2
- Tyrosine metabolism: 1, 1